A KEGG organism pathway
Organism: Pirellula staleyi (Prokaryotes > Bacteria > Planctomycetota > Pirellula)
Derived from the reference map by orthology, which does not show that the pathway is active here.

## Reactions
  Chloroacetaldehyde => Chloroacetic acid. Chloroacetaldehyde + NAD+ + H2O <=> Chloroacetic acid + NADH + H+ (R05286, EC 1.2.1.3). Catalysed by aldehyde dehydrogenase (NAD+): Psta_2398.
  trans-3-Chloroallyl aldehyde => trans-3-Chloroacrylic acid. trans-3-Chloroallyl aldehyde + H2O <=> trans-3-Chloroacrylic acid + 2 H+ (R05237, EC 1.2.1.3). Catalysed by aldehyde dehydrogenase (NAD+): Psta_2398.
  cis-3-Chloroallyl aldehyde => cis-3-Chloroacrylic acid. cis-3-Chloroallyl aldehyde + H2O <=> cis-3-Chloroacrylic acid + 2 H+ (R05238, EC 1.2.1.3). Catalysed by aldehyde dehydrogenase (NAD+): Psta_2398.

Name of this pathway: Chloroalkane and chloroalkene degradation - Pirellula staleyi
KEGG pathway psl00625
Class: Metabolism > Xenobiotics biodegradation and metabolism
